Organism: Vanilla planifolia
Source: MapMan bin assignment (PLAZA 5.0)

Genes assigned to this bin (16):
HPP92_001843 HPP92_001844 HPP92_001845 HPP92_004781 HPP92_005029 HPP92_006287 HPP92_008112 HPP92_010357 HPP92_012747 HPP92_013182 HPP92_014145 HPP92_017316 HPP92_019670 HPP92_023349 HPP92_026221 HPP92_027455

MapMan bin: Protein homeostasis > proteolysis > cysteine-type peptidase activities > C1-class protease (Papain)
Identifier: 19.4.1.1
Parent bin: Protein homeostasis > proteolysis > cysteine-type peptidase activities
